Glycerophospholipid metabolism in Morganella morganii subsp. morganii KT

Class: Membrane lipid metabolism. Proteins placed by automatic annotation (unreviewed entries).

Member: glycerol-3-phosphate dehydrogenase [NAD(P)(+)] (EC 1.1.1.94); glycerol-3-phosphate dehydrogenase (NAD(+)) (EC 1.1.1.8). Genes: gpsA (MU9_552, M1SBI1)
  sn-glycerol 3-phosphate + NAD(+) = dihydroxyacetone phosphate + NADH + H(+) [RHEA:11092]
  sn-glycerol 3-phosphate + NADP(+) = dihydroxyacetone phosphate + NADPH + H(+) [RHEA:11096]
